N(7)-methylguanine-tRNA biosynthesis in Psychrobacillus soli

Class: tRNA modification. Proteins placed by automatic annotation (unreviewed entries).

Member: tRNA (guanine(46)-N(7))-methyltransferase (EC 2.1.1.33). Genes: trmB (FG383_10690, A0A544TB05)
  guanosine(46) in tRNA + S-adenosyl-L-methionine = N(7)-methylguanosine(46) in tRNA + S-adenosyl-L-homocysteine [RHEA:42708]
